A KEGG organism pathway
Organism: Marinomonas profundi (Prokaryotes > Bacteria > other Gammaproteobacteria > Marinomonas)
Genes are placed on KEGG's reference pathway by orthology. The organism may not use every step.

## Reactions
3-Hydroxyanthranilate => Cinnavalininate. 2 3-Hydroxyanthranilate + 4 Oxygen <=> Cinnavalininate + 2 Superoxide + 2 Hydrogen peroxide + 2 H+ (R02670, EC 1.11.1.21). Catalysed by catalase-peroxidase: katG (J8N69_01210).
2-Oxoadipate => Glutaryl-CoA. 2-Oxoadipate + CoA + NAD+ <=> Glutaryl-CoA + CO2 + NADH + H+ (R01933, EC 1.2.1.-). Catalysed by dihydrolipoyl dehydrogenase: lpdA (J8N69_00280), lpdA (J8N69_08245); 2-oxoglutarate dehydrogenase E2 component (dihydrolipoamide succinyltransferase): odhB (J8N69_00285).
Crotonoyl-CoA => (S)-3-Hydroxybutanoyl-CoA. (S)-3-Hydroxybutanoyl-CoA <=> Crotonoyl-CoA + H2O (R03026, EC 4.2.1.17). Catalysed by 3-hydroxyacyl-CoA dehydrogenase / enoyl-CoA hydratase / 3-hydroxybutyryl-CoA epimerase / enoyl-CoA isomerase: fadB (J8N69_01230).
(S)-3-Hydroxybutanoyl-CoA => Acetoacetyl-CoA. (S)-3-Hydroxybutanoyl-CoA + NAD+ <=> Acetoacetyl-CoA + NADH + H+ (R01975, EC 1.1.1.35). Catalysed by 3-hydroxyacyl-CoA dehydrogenase / enoyl-CoA hydratase / 3-hydroxybutyryl-CoA epimerase / enoyl-CoA isomerase: fadB.
Acetoacetyl-CoA => Acetyl-CoA. 2 Acetyl-CoA <=> CoA + Acetoacetyl-CoA (R00238, EC 2.3.1.9). Catalysed by acetyl-CoA C-acetyltransferase: J8N69_12450.

The pathway described above: Tryptophan metabolism - Marinomonas profundi
KEGG pathway mprf00380
Class: Metabolism > Amino acid metabolism
